D-Amino acid metabolism - Sphingomonas sinipercae
KEGG pathway ssin00470
Organism: Sphingomonas sinipercae (Prokaryotes > Bacteria > Alphaproteobacteria > Sphingomonas)
Derived from the reference map by orthology, which does not show that the pathway is active here.
Class: Metabolism > Metabolism of other amino acids

## Reactions
- D-Arginine => 5-Guanidino-2-oxopentanoate. D-Arginine + Acceptor + H2O <=> 5-Guanidino-2-oxopentanoate + Ammonia + Reduced acceptor (R11018, EC 1.4.99.6). Catalysed by D-arginine dehydrogenase: G7078_08330.
- L-Alanine <=> D-Alanine (R00401, EC 5.1.1.1). Catalysed by alanine racemase: alr (G7078_05725).
- D-Alanine => D-Alanyl-D-alanine. ATP + 2 D-Alanine <=> ADP + Orthophosphate + D-Alanyl-D-alanine (R01150, EC 6.3.2.4). Catalysed by D-alanine-D-alanine ligase: G7078_09975.
- L-Aspartate <=> D-Aspartate (R00491, EC 5.1.1.13). Catalysed by aspartate racemase: G7078_06120.
- D-Glutamine => D-Glutamate. D-Glutamine + H2O <=> D-Glutamate + Ammonia (R01579, EC 3.5.1.2). Catalysed by phosphoribosylformylglycinamidine synthase subunit PurQ / glutaminase: purQ (G7078_04255).
- D-Glutamate => UDP-N-acetylmuramoyl-L-alanyl-D-glutamate. ATP + UDP-N-acetylmuramoyl-L-alanine + D-Glutamate <=> ADP + Orthophosphate + UDP-N-acetylmuramoyl-L-alanyl-D-glutamate (R02783, EC 6.3.2.9). Catalysed by UDP-N-acetylmuramoylalanine--D-glutamate ligase: murD (G7078_10000).
- L-Glutamate <=> D-Glutamate (R00260, EC 5.1.1.3). Catalysed by glutamate racemase: G7078_04560.
- LL-2,6-Diaminoheptanedioate <=> meso-2,6-Diaminoheptanedioate (R02735, EC 5.1.1.7). Catalysed by diaminopimelate epimerase: G7078_07555.
